Organism: Marinirhabdus gelatinilytica. Proteins placed by automatic annotation (unreviewed entries).

Member: gamma-glutamyltransferase (EC 2.3.2.2); glutathione gamma-glutamate hydrolase (EC 3.4.19.13). Genes: C8D94_102493 (A0A370QG11)
  an N-terminal (5-L-glutamyl)-[peptide] + an alpha-amino acid = 5-L-glutamyl amino acid + an N-terminal L-alpha-aminoacyl-[peptide] [RHEA:23904]
  glutathione + H2O = L-cysteinylglycine + L-glutamate [RHEA:28807]
  an S-substituted glutathione + H2O = an S-substituted L-cysteinylglycine + L-glutamate [RHEA:59468]

Pathway: glutathione metabolism (sulfur metabolism) in Marinirhabdus gelatinilytica.
